Flagellar assembly - Halopseudomonas aestusnigri
KEGG pathway haes02040
Organism: Halopseudomonas aestusnigri (Prokaryotes > Bacteria > other Gammaproteobacteria > Halopseudomonas)
Genes are placed on KEGG's reference pathway by orthology. The organism may not use every step.
Class: Cellular Processes > Cell motility

Genes
  fliE (LO767_10885): flagellar hook-basal body complex protein FliE [K02408]
  fliF (LO767_10880): flagellar M-ring protein FliF [K02409]
  fliG (LO767_10875): flagellar motor switch protein FliG [K02410]
  fliH (LO767_10870): flagellar assembly protein FliH [K02411]
  fliI (LO767_10865): flagellar protein export ATPase FliI [K02412; EC 7.4.2.8]
  fliJ (LO767_10860): flagella biosynthesis chaperone FliJ [K02413]
  LO767_10840: flagellar hook-length control protein FliK [K02414]
  LO767_10835: flagellar basal body-associated FliL family protein [K02415]
  fliL (LO767_15265): flagellar basal body-associated protein FliL [K02415]
  fliM (LO767_10830): flagellar motor switch protein FliM [K02416]
  fliN (LO767_10825): flagellar motor switch protein FliN [K02417]
  fliO (LO767_10820): flagellar biosynthetic protein FliO [K02418]
  fliP (LO767_10815): flagellar type III secretion system pore protein FliP [K02419]
  fliQ (LO767_10810): flagellar biosynthesis protein FliQ [K02420]
  fliR (LO767_10805): flagellar type III secretion system protein FliR [K02421]
  flhA (LO767_10300): flagellar biosynthesis protein FlhA [K02400]
  flhB (LO767_10800): flagellar biosynthesis protein FlhB [K02401]
  flgA (LO767_04550): flagellar basal body P-ring formation protein FlgA [K02386]
  flgB (LO767_04565): flagellar basal body rod protein FlgB [K02387]
  flgC (LO767_04570): flagellar basal body rod protein FlgC [K02388]
  LO767_04575: flagellar hook assembly protein FlgD [K02389]
  flgE (LO767_04580): flagellar hook protein FlgE [K02390]
  flgF (LO767_04585): flagellar basal-body rod protein FlgF [K02391]
  flgG (LO767_04590): flagellar basal-body rod protein FlgG [K02392]
  flgH (LO767_04595): flagellar basal body L-ring protein FlgH [K02393]
  LO767_04600: flagellar basal body P-ring protein FlgI [K02394]
  flgJ (LO767_04605): flagellar assembly peptidoglycan hydrolase FlgJ [K02395]
  flgK (LO767_04610): flagellar hook-associated protein FlgK [K02396]
  flgL (LO767_04615): flagellar hook-associated protein FlgL [K02397]
  LO767_07005: OmpA family protein [K21218]
  LO767_10930: flagellin [K02406]
  fliD (LO767_10920): flagellar filament capping protein FliD [K02407]
  fliS (LO767_10910): flagellar export chaperone FliS [K02422]
  fliS (LO767_10915): flagellar export chaperone FliS [K02422]
  LO767_10905: flagellar protein FliT [K02423]
  LO767_10260: flagellar motor protein [K02556]
  pomA (LO767_10790): flagellar motor protein PomA [K02556]
  motA (LO767_11640): flagellar motor stator protein MotA [K02556]
  motD (LO767_10255): flagellar motor protein MotD [K02557]
  LO767_10795: flagellar motor protein MotB [K02557]
  motB (LO767_11635): flagellar motor protein MotB [K02557]
  flgM (LO767_04545): flagellar biosynthesis anti-sigma factor FlgM [K02398]
  LO767_04540: flagellar protein FlgN [K02399]
  rpoD (LO767_00965): RNA polymerase sigma factor RpoD [K03086]
  LO767_10900: sigma-54 dependent transcriptional regulator [K10941]
  LO767_12610: RNA polymerase factor sigma-54 [K03092]
  LO767_10890: sigma-54 dependent transcriptional regulator [K10943]
  LO767_10285: RNA polymerase sigma factor FliA [K02405]
